Organism: Carpinus fangiana
Source: MapMan bin assignment (PLAZA 5.0)

Genes assigned to this bin (1):
- Cfa001810

MapMan bin: Protein translocation > peroxisome > PEX19 insertion system > PEX3-recruiting component PEX16
Identifier: 23.4.2.3
Parent bin: Protein translocation > peroxisome > PEX19 insertion system
